MapMan bin: Protein homeostasis > ubiquitin-proteasome system > ubiquitin-fold protein conjugation > ubiquitin conjugation (ubiquitylation)
Species: Durio zibethinus
Database: MapMan bin assignment (PLAZA 5.0)
Identifier: 19.2.2.1
Parent bin: Protein homeostasis > ubiquitin-proteasome system > ubiquitin-fold protein conjugation
Child terms with annotated genes: Protein homeostasis > ubiquitin-proteasome system > ubiquitin-fold protein conjugation > ubiquitin conjugation (ubiquitylation) > ubiquitin-fold protein (UBQ) (10); Protein homeostasis > ubiquitin-proteasome system > ubiquitin-fold protein conjugation > ubiquitin conjugation (ubiquitylation) > ubiquitin-activating E1 protein (UBA) (5); Protein homeostasis > ubiquitin-proteasome system > ubiquitin-fold protein conjugation > ubiquitin conjugation (ubiquitylation) > ubiquitin-conjugating E2 protein (UBC) (32); Protein homeostasis > ubiquitin-proteasome system > ubiquitin-fold protein conjugation > ubiquitin conjugation (ubiquitylation) > ubiquitin-ligase E3 activities (408); Protein homeostasis > ubiquitin-proteasome system > ubiquitin-fold protein conjugation > ubiquitin conjugation (ubiquitylation) > polyubiquitination (20); Protein homeostasis > ubiquitin-proteasome system > ubiquitin-fold protein conjugation > ubiquitin conjugation (ubiquitylation) > ubiquitin receptor regulatory protein (DA1) (7)

Protein homeostasis > ubiquitin-proteasome system > ubiquitin-fold protein conjugation > ubiquitin conjugation (ubiquitylation) > ubiquitin-fold protein (UBQ) (10):
Duzib093G0663, Duzib093G1795, Duzib106G1814, Duzib106G1952, Duzib128G1365, Duzib128G1440, Duzib128G1805, Duzib160G0557, Duzib192G0230, Duzib235G0147

Protein homeostasis > ubiquitin-proteasome system > ubiquitin-fold protein conjugation > ubiquitin conjugation (ubiquitylation) > ubiquitin-activating E1 protein (UBA) (5):
- Duzib168G0787
- Duzib150G1152
- Duzib150G0146
- Duzib168G2062
- Duzib170G1054

Protein homeostasis > ubiquitin-proteasome system > ubiquitin-fold protein conjugation > ubiquitin conjugation (ubiquitylation) > ubiquitin-conjugating E2 protein (UBC) (32):
Duzib052G1178 Duzib068G0740 Duzib068G0826 Duzib068G1461 Duzib084G0345 Duzib084G0862 Duzib084G1182 Duzib093G0172 Duzib093G1108 Duzib106G0315 Duzib106G0831 Duzib116G0526 Duzib128G0110 Duzib128G0594 Duzib138G0752 Duzib147G1373 Duzib151G0474 Duzib160G0016 Duzib187G1572 Duzib192G0575 Duzib205G0344 Duzib205G0766 Duzib205G1788 Duzib205G1911 Duzib212G0357
Duzib213G0515 Duzib235G0145 Duzib248G1576 Duzib251G0687 Duzib264G0034 Duzib268G0107 Duzib268G1107

Protein homeostasis > ubiquitin-proteasome system > ubiquitin-fold protein conjugation > ubiquitin conjugation (ubiquitylation) > ubiquitin-ligase E3 activities (408):
Duzib093G0445 Duzib084G0826 Duzib041G0535 Duzib248G0663 Duzib205G1235 Duzib177G0989 Duzib205G1906 Duzib150G1148 Duzib264G0979 Duzib138G0591 Duzib151G1021 Duzib106G0989 Duzib168G0859 Duzib151G0837 Duzib268G1824 Duzib041G0402 Duzib168G2375 Duzib132G0227 Duzib268G1602 Duzib133G0314 Duzib160G0688 Duzib212G0904 Duzib150G0380 Duzib268G1014 Duzib187G0707
Duzib235G0329 Duzib205G0431 Duzib205G1291 Duzib116G0565 Duzib052G1169 Duzib168G1342 Duzib205G0424 Duzib160G0851 Duzib211G0202 Duzib132G0563 Duzib133G0075 Duzib187G0569 Duzib192G0198 Duzib147G0153 Duzib177G0437 Duzib093G0363 Duzib138G1146 Duzib168G1708 Duzib187G0703 Duzib068G1043 Duzib251G0087 Duzib128G1878 Duzib128G1102 Duzib093G0559 Duzib268G0104
Duzib150G0082 Duzib251G0599 Duzib150G1357 Duzib132G0157 Duzib170G0907 Duzib093G0364 Duzib116G0041 Duzib235G1530 Duzib168G0002 Duzib248G0412 Duzib192G0834 Duzib106G0534 Duzib264G1018 Duzib268G1475 Duzib138G0033 Duzib151G0879 Duzib114G0071 Duzib235G0010 Duzib212G0898 Duzib138G1453 Duzib187G0869 Duzib187G1536 Duzib205G0533 Duzib168G0985 Duzib168G1781
Duzib211G0201 Duzib106G0571 Duzib150G1570 Duzib147G1155 Duzib106G0057 Duzib168G1186 Duzib128G2011 Duzib248G1328 Duzib116G0197 Duzib248G1612 Duzib068G0996 Duzib106G0436 Duzib084G1129 Duzib106G0404 Duzib192G0956 Duzib093G1084 Duzib138G0414 Duzib150G0762 Duzib106G0354 Duzib251G0073 Duzib268G0651 Duzib248G1643 Duzib084G0022 Duzib147G0236 Duzib106G1738
Duzib052G1172 Duzib147G1706 Duzib213G0984 Duzib168G0439 Duzib160G0693 Duzib084G0101 Duzib187G1115 Duzib268G0132 Duzib068G1426 Duzib106G0322 Duzib138G0764 Duzib151G0433 Duzib147G1322 Duzib151G0864 Duzib235G1451 Duzib168G1039 Duzib168G0280 Duzib248G0100 Duzib248G1087 Duzib150G1180 Duzib151G0103 Duzib170G0079 Duzib133G1069 Duzib132G0220 Duzib116G0004
Duzib093G2241 Duzib116G0510 Duzib151G0634 Duzib170G0490 Duzib132G0962 Duzib192G0204 Duzib068G1123 Duzib052G0459 Duzib084G0245 Duzib212G0691 Duzib147G0757 Duzib128G1611 Duzib052G1247 Duzib133G1341 Duzib114G0825 Duzib192G0916 Duzib251G0706 Duzib268G1749 Duzib187G1450 Duzib132G0795 Duzib248G0960 Duzib147G1486 Duzib041G0807 Duzib187G1895 Duzib213G0973
Duzib187G0482 Duzib084G1024 Duzib235G1396 Duzib138G0559 Duzib150G0441 Duzib093G0904 Duzib093G1740 Duzib235G1200 Duzib128G1775 Duzib106G0732 Duzib268G1146 Duzib264G1027 Duzib093G0424 Duzib052G0253 Duzib132G0561 Duzib147G0803 Duzib264G0753 Duzib068G1252 Duzib147G0687 Duzib168G0865 Duzib147G1158 Duzib138G0437 Duzib187G0392 Duzib268G1751 Duzib177G0500
Duzib128G1255 Duzib268G0901 Duzib138G0714 Duzib084G0872 Duzib106G0911 Duzib205G1204 Duzib093G1105 Duzib264G0646 Duzib093G0820 Duzib128G0930 Duzib235G0173 Duzib248G0616 Duzib116G0443 Duzib106G0210 Duzib147G0051 Duzib150G0507 Duzib106G0403 Duzib093G1788 Duzib084G1224 Duzib268G0898 Duzib160G0717 Duzib170G0055 Duzib151G0877 Duzib248G1191 Duzib138G0126
Duzib268G1471 Duzib128G1860 Duzib114G1032 Duzib068G0507 Duzib106G2022 Duzib268G1742 Duzib106G0769 Duzib205G1847 Duzib151G1209 Duzib151G0647 Duzib264G0013 Duzib147G0707 Duzib052G0316 Duzib168G0278 Duzib114G0425 Duzib128G0619 Duzib052G0059 Duzib268G1425 Duzib160G0921 Duzib150G1004 Duzib106G0837 Duzib268G0706 Duzib168G1851 Duzib114G0408 Duzib093G0180
Duzib168G1422 Duzib052G0896 Duzib128G0125 Duzib268G0819 Duzib084G0900 Duzib041G0072 Duzib116G0484 Duzib248G0550 Duzib168G0567 Duzib106G1336 Duzib170G0028 Duzib211G0300 Duzib170G0762 Duzib106G1871 Duzib052G0719 Duzib187G1141 Duzib138G0428 Duzib251G0205 Duzib192G0039 Duzib116G0416 Duzib041G0164 Duzib116G0331 Duzib133G1032 Duzib093G1340 Duzib211G0193
Duzib128G0377 Duzib093G1626 Duzib170G0001 Duzib093G1915 Duzib248G1396 Duzib133G0664 Duzib187G0926 Duzib133G0338 Duzib116G0797 Duzib251G0313 Duzib147G1620 Duzib128G0412 Duzib177G0895 Duzib116G0145 Duzib212G0257 Duzib264G0410 Duzib133G0582 Duzib041G0255 Duzib205G0953 Duzib268G0442 Duzib093G1162 Duzib205G0539 Duzib093G1769 Duzib168G0309 Duzib170G0641
Duzib160G0200 Duzib170G0724 Duzib248G0170 Duzib133G0009 Duzib235G0628 Duzib133G0869 Duzib187G1434 Duzib128G0940 Duzib268G1511 Duzib041G0657 Duzib068G1045 Duzib213G0572 Duzib160G0259 Duzib068G0915 Duzib170G0195 Duzib251G0079 Duzib084G0738 Duzib205G1956 Duzib147G1483 Duzib205G0119 Duzib177G0511 Duzib147G0463 Duzib187G1436 Duzib187G0295 Duzib133G0943
Duzib187G1268 Duzib133G1382 Duzib187G0211 Duzib138G0898 Duzib133G1462 Duzib248G0914 Duzib150G1488 Duzib147G0296 Duzib268G0080 Duzib093G1398 Duzib235G0649 Duzib213G0084 Duzib160G0682 Duzib168G2187 Duzib264G0677 Duzib138G1721 Duzib264G1174 Duzib138G1761 Duzib093G1873 Duzib106G0360 Duzib213G0152 Duzib268G0571 Duzib264G1008 Duzib235G0123 Duzib084G0238
Duzib093G1329 Duzib151G0930 Duzib248G0598 Duzib160G0269 Duzib138G1857 Duzib187G1688 Duzib213G0183 Duzib114G0335 Duzib248G1097 Duzib205G1735 Duzib138G0425 Duzib106G0013 Duzib093G0936 Duzib251G0510 Duzib106G0666 Duzib248G0095 Duzib213G0182 Duzib170G0669 Duzib268G0814 Duzib128G0926 Duzib138G0523 Duzib251G0598 Duzib106G0209 Duzib093G2091 Duzib205G1955
Duzib147G0229 Duzib192G0416 Duzib187G0374 Duzib068G0980 Duzib128G0738 Duzib268G0541 Duzib128G1083 Duzib192G0490 Duzib177G1061 Duzib251G0165 Duzib041G0687 Duzib151G0140 Duzib041G0106 Duzib248G0528 Duzib093G1322 Duzib147G1625 Duzib170G0325 Duzib192G0678 Duzib205G1544 Duzib251G0532 Duzib251G0364 Duzib133G0700 Duzib168G0625 Duzib138G0549 Duzib068G0978
Duzib093G0785 Duzib187G1477 Duzib177G1045 Duzib248G1345 Duzib235G1543 Duzib211G0185 Duzib213G0202 Duzib132G0892 Duzib133G0682 Duzib084G1325 Duzib235G1287 Duzib133G1124 Duzib068G0492 Duzib168G0365 Duzib170G0865 Duzib114G0645 Duzib150G1533 Duzib187G1982 Duzib205G1270 Duzib114G0546 Duzib251G0104 Duzib168G0321 Duzib093G1079 Duzib084G1131 Duzib128G0334
Duzib068G0767 Duzib170G0174 Duzib268G1195 Duzib106G1386 Duzib192G0151 Duzib212G0142 Duzib052G1244 Duzib116G0124

Protein homeostasis > ubiquitin-proteasome system > ubiquitin-fold protein conjugation > ubiquitin conjugation (ubiquitylation) > polyubiquitination (20):
- Duzib068G0978
- Duzib093G1548
- Duzib106G0321
- Duzib128G1985
- Duzib147G1322
- Duzib150G0428
- Duzib168G1300
- Duzib170G0375
- Duzib187G0569
- Duzib187G1982
- Duzib205G1735
- Duzib213G0984
- Duzib248G0455
- Duzib248G1612
- Duzib251G0598
- Duzib251G0707
- Duzib264G0677
- Duzib268G0104
- Duzib268G0485
- Duzib268G0541

Protein homeostasis > ubiquitin-proteasome system > ubiquitin-fold protein conjugation > ubiquitin conjugation (ubiquitylation) > ubiquitin receptor regulatory protein (DA1) (7):
Duzib147G1593, Duzib114G0021, Duzib264G0897, Duzib116G0285, Duzib132G0456, Duzib187G0738, Duzib093G1011
